LPS core biosynthesis in Ramlibacter tataouinensis

Class: Bacterial outer membrane biogenesis. Proteins placed by automatic annotation (unreviewed entries).

Member: lipid IVA 3-deoxy-D-manno-octulosonic acid transferase (EC 2.4.99.12). Genes: UC35_17240 (A0A127JWI7)
  lipid IVA (E. coli) + CMP-3-deoxy-beta-D-manno-octulosonate = alpha-Kdo-(2->6)-lipid IVA (E. coli) + CMP + H(+) [RHEA:28066]
